# Cadherin signaling - Populus alba (white poplar)
KEGG pathway palz04519
Organism: Populus alba (white poplar) (Eukaryotes > Plants > Eudicots > Willow family)
Genes are placed on KEGG's reference pathway by orthology. The organism may not use every step.

[Interactions and regulation (reference wiring, genes placed by orthology)]
* The complex of 118037450 [C3ORF10] + 118037759 [NCKAP1] + 118036457 [CYFIP]/118046748 [CYFIP] activates 118034100 [ARPC5] group (118034100 [ARPC5], 118042144 [ARPC5], 118048691 [ARPC4], 118032611 [ARPC3], 118052056 [ARPC3], 118041823 [ARPC1A_B], 118033506 [ACTR3], 118053797 [ACTR3], 118055289 [ACTR2], 118042188 [ARPC2], 118048886 [ARPC2], 118054369 [ARPC2], 118057631 [ARPC2]).
* 118054162 [MAP2K1] activates 118041606 [ERK] by phosphorylation.
* The complex of 118037450 [C3ORF10] + 118037759 [NCKAP1] + 118036457 [CYFIP]/118046748 [CYFIP] activates 118034100 [ARPC5] group.

[Genes]
* 118031131: shaggy-related protein kinase kappa [K03083; EC 2.7.11.26]
* 118035404: shaggy-related protein kinase kappa-like isoform X1 [K03083; EC 2.7.11.26]
* 118054162: mitogen-activated protein kinase kinase 6 isoform X1 [K04368; EC 2.7.12.2]
* 118041606: mitogen-activated protein kinase 4-like [K04371; EC 2.7.11.24]
* 118029873: rac-like GTP-binding protein RHO1 [K04392]
* 118030554: rac-like GTP-binding protein RHO1 isoform X1 [K04392]
* 118040453: rac-like GTP-binding protein 5 [K04392]
* 118044556: rac-like GTP-binding protein ARAC8 [K04392]
* 118049461: rac-like GTP-binding protein RAC2 [K04392]
* 118050434: rac-like GTP-binding protein RAC2 [K04392]
* 118051647: rac-like GTP-binding protein ARAC7 [K04392]
* 118052015: rac-like GTP-binding protein ARAC8 [K04392]
* 118052679: rac-like GTP-binding protein ARAC5 [K04392]
* 118056655: rac-like GTP-binding protein RAC2 [K04392]
* 118058818: rac-like GTP-binding protein 5 [K04392]
* 118062014: rac-like GTP-binding protein ARAC1 [K04392]
* 118062668: rac-like GTP-binding protein RAC13 [K04392]
* 118037664: histone acetyltransferase HAC1-like [K04498; EC 2.3.1.48]
* 118050523: histone acetyltransferase HAC1-like isoform X1 [K04498; EC 2.3.1.48]
* 118056014: histone acetyltransferase HAC12-like isoform X1 [K04498; EC 2.3.1.48]
* 118033412: presenilin-like protein At2g29900 [K04505; EC 3.4.23.-]
* 118042437: presenilin-like protein At1g08700 [K04505; EC 3.4.23.-]
* 118036457: protein PIR-like [K05749]
* 118046748: protein PIR [K05749]
* 118037759: LOW QUALITY PROTEIN: protein NAP1-like [K05750]
* 118037450: chromosome 3 open reading frame 10 [K05752]
* 118034100: actin-related protein 2/3 complex subunit 5A [K05754]
* 118042144: actin-related protein 2/3 complex subunit 5A [K05754]
* 118048691: actin-related protein 2/3 complex subunit 4 isoform X1 [K05755]
* 118032611: actin-related protein 2/3 complex subunit 3 [K05756]
* 118052056: actin-related protein 2/3 complex subunit 3 [K05756]
* 118041823: actin-related protein 2/3 complex subunit 1A [K05757]
* 118042188: actin-related protein 2/3 complex subunit 2A isoform X1 [K05758]
* 118048886: actin-related protein 2/3 complex subunit 2B [K05758]
* 118054369: actin-related protein 2/3 complex subunit 2A isoform X1 [K05758]
* 118057631: actin-related protein 2/3 complex subunit 2B isoform X1 [K05758]
* 118030339: presenilin enhancer 2 [K06170]
* 118049344: nicastrin [K06171]
* 118032071: gamma-secretase subunit APH-1 [K06172]
* 118033000: serine/threonine-protein phosphatase PP1 isozyme 2-like [K06269; EC 3.1.3.16]
* 118033754: serine/threonine-protein phosphatase PP1 [K06269; EC 3.1.3.16]
* 118044081: serine/threonine-protein phosphatase PP1-like [K06269; EC 3.1.3.16]
* 118047222: serine/threonine-protein phosphatase alpha-3 isoform-like [K06269; EC 3.1.3.16]
* 118047709: serine/threonine-protein phosphatase PP1-like [K06269; EC 3.1.3.16]
* 118048239: serine/threonine-protein phosphatase PP1-like [K06269; EC 3.1.3.16]
* 118050630: serine/threonine-protein phosphatase PP1 isozyme 3-like isoform X1 [K06269; EC 3.1.3.16]
* 118052251: serine/threonine-protein phosphatase PP1 isozyme 4-like [K06269; EC 3.1.3.16]
* 118057200: serine/threonine-protein phosphatase PP1 isozyme 3-like isoform X1 [K06269; EC 3.1.3.16]
* 118057996: serine/threonine-protein phosphatase PP1 isozyme 1-like [K06269; EC 3.1.3.16]
* 118059666: serine/threonine-protein phosphatase PP1 isozyme 4 [K06269; EC 3.1.3.16]
* 118060986: serine/threonine-protein phosphatase PP1 [K06269; EC 3.1.3.16]
* 118029750: 14-3-3-like protein [K06630]
* 118030430: 14-3-3 protein 7-like [K06630]
* 118031571: 14-3-3-like protein GF14 kappa [K06630]
* 118031604: 14-3-3-like protein [K06630]
* 118031627: 14-3-3 protein 7 isoform X1 [K06630]
* 118036702: LOW QUALITY PROTEIN: 14-3-3-like protein B [K06630]
* 118038314: 14-3-3-like protein D [K06630]
* 118038672: 14-3-3-like protein D [K06630]
* 118043300: 14-3-3-like protein GF14 iota [K06630]
* 118043398: 14-3-3-like protein D isoform X1 [K06630]
* 118050460: 14-3-3-like protein isoform X1 [K06630]
* 118055996: 14-3-3-like protein A [K06630]
* 118055289: actin-related protein 2 [K17260]
* 118033506: actin-related protein 3 [K18584]
* 118053797: actin-related protein 3-like [K18584]
